Fructose and mannose metabolism - Ipomoea triloba (trilobed morning glory)
KEGG pathway itr00051
Organism: Ipomoea triloba (trilobed morning glory) (Eukaryotes > Plants > Eudicots > Morning-glory family)
The steps and any description are KEGG's general ones. This genome's genes are matched to them by orthology.
Class: Metabolism > Carbohydrate metabolism

GDP-Man biosynthesis, Man => GDP-Man (module M01015, complete in this genome):
Step 1: D-Mannose => D-Mannose 6-phosphate. ATP + D-Mannose <=> ADP + D-Mannose 6-phosphate (R01326, EC 2.7.1.1). Catalysed by hexokinase: 116003538, 116008035, 116022971, 116024803, 116012838, 116013690, 116027234, 115999283.
Step 2: D-Mannose 6-phosphate <=> D-Mannose 1-phosphate (R01818, EC 5.4.2.8). Catalysed by phosphomannomutase: 116017723, 115995820.
Step 3: D-Mannose 1-phosphate => GDP-mannose. GTP + D-Mannose 1-phosphate <=> Diphosphate + GDP-mannose (R00885, EC 2.7.7.13). Catalysed by mannose-1-phosphate guanylyltransferase: 116018785, 116018922, 116018963, 115997222, 115999222.

GDP-L-Fuc biosynthesis, GDP-Man => GDP-L-Fuc (module M01016, complete in this genome):
Step 1: GDP-mannose => GDP-4-dehydro-6-deoxy-D-mannose. GDP-mannose <=> GDP-4-dehydro-6-deoxy-D-mannose + H2O (R00888, EC 4.2.1.47). Catalysed by GDPmannose 4,6-dehydratase: 116019386.
Step 2: GDP-4-dehydro-6-deoxy-D-mannose => GDP-L-fucose. GDP-L-fucose + NADP+ <=> GDP-4-dehydro-6-deoxy-D-mannose + NADPH + H+ (R05692, EC 1.1.1.271). Catalysed by GDP-L-fucose synthase: 116024027.

Further reactions:
D-Fructose 6-phosphate <=> D-Mannose 6-phosphate. D-Mannose 6-phosphate <=> D-Fructose 6-phosphate (R00772, EC 5.3.1.8). Catalysed by mannose-6-phosphate isomerase: 116012605, 116000460.
D-Fructose => D-Fructose 6-phosphate. ATP + D-Fructose <=> ADP + D-Fructose 6-phosphate (R00760, EC 2.7.1.1, 2.7.1.4). Catalysed by hexokinase: 116003538, 116008035, 116022971, 116024803, 116012838, 116013690, 116027234, 115999283; fructokinase: 116030853, 116025918, 116025922, 115998248, 116014465.
D-Fructose 6-phosphate => D-Fructose 1,6-bisphosphate. ATP + D-Fructose 6-phosphate <=> ADP + D-Fructose 1,6-bisphosphate (R00756, EC 2.7.1.11). Catalysed by 6-phosphofructokinase 1: 116019016, 116019182, 116019973, 116006347, 116021671, 116007072, 116007525, 115998165, 116013693, 116013729.
D-Fructose 1,6-bisphosphate => D-Fructose 6-phosphate. D-Fructose 1,6-bisphosphate + H2O <=> D-Fructose 6-phosphate + Orthophosphate (R00762, EC 3.1.3.11). Catalysed by fructose-1,6-bisphosphatase I: 116030716, 116031650, 116006445, 116030061.
D-Fructose 6-phosphate <=> D-Fructose 1,6-bisphosphate. Diphosphate + D-Fructose 6-phosphate <=> Orthophosphate + D-Fructose 1,6-bisphosphate (R00764, EC 2.7.1.90). Catalysed by diphosphate-dependent phosphofructokinase: 116031366, 116025277, 116027165, 116028452.
D-Fructose 1,6-bisphosphate <=> D-Glyceraldehyde 3-phosphate. D-Fructose 1,6-bisphosphate <=> Glycerone phosphate + D-Glyceraldehyde 3-phosphate (R01068, EC 4.1.2.13). Catalysed by fructose-bisphosphate aldolase, class I: 116016943, 116030136, 116007400, 116011334, 116014433, 116015406, 116029989.
D-Glyceraldehyde 3-phosphate <=> Glycerone phosphate (R01015, EC 5.3.1.1). Catalysed by triosephosphate isomerase (TIM): 116032215, 116024896, 116012071, 115998079.
beta-D-Fructose 2,6-bisphosphate => D-Fructose 6-phosphate. beta-D-Fructose 2,6-bisphosphate + H2O <=> D-Fructose 6-phosphate + Orthophosphate (R00763, EC 3.1.3.46). Catalysed by 6-phosphofructo-2-kinase / fructose-2,6-biphosphatase 3: 116017568, 116004566.
D-Fructose 1-phosphate <=> Glycerone phosphate + D-Glyceraldehyde (R02568, EC 4.1.2.13). Catalysed by fructose-bisphosphate aldolase, class I: 116016943, 116030136, 116007400, 116011334, 116014433, 116015406, 116029989.
beta-D-Fructose 2,6-bisphosphate => beta-D-Fructose 6-phosphate. beta-D-Fructose 2,6-bisphosphate + H2O <=> beta-D-Fructose 6-phosphate + Orthophosphate (R02731, EC 3.1.3.46). Catalysed by 6-phosphofructo-2-kinase / fructose-2,6-biphosphatase 3: 116017568, 116004566.
1,4-beta-D-Mannan => D-Mannose. 1,4-beta-D-Mannan + (n-1) H2O <=> n D-Mannose (R01332, EC 3.2.1.78). Catalysed by mannan endo-1,4-beta-mannosidase: 116003546, 116003854, 116032972, 116022149, 116010500, 116024555, 115997099, 116012522, 115998341, 116015057, 116028901.
ADP-mannose => D-Mannose 1-phosphate. ADP-mannose + H2O <=> AMP + D-Mannose 1-phosphate (R02677, EC 3.6.1.21). Catalysed by ADP-sugar diphosphatase: 116027592.
D-Sorbitol <=> D-Fructose. D-Sorbitol + NAD+ <=> D-Fructose + NADH + H+ (R00875, EC 1.1.1.14). Catalysed by L-iditol 2-dehydrogenase: 116004397, 115997502, 115998516.
alpha-D-Glucose <=> D-Fructose (R00878, EC 5.3.1.5). Catalysed by xylose isomerase: 115999814.

Modules complete in this genome:
Ascorbate biosynthesis, plants, fructose-6P => ascorbate (M00114)
GDP-L-Fuc biosynthesis, GDP-Man => GDP-L-Fuc (M01016)
GDP-Man biosynthesis, Man => GDP-Man (M01015)
GDP-Man biosynthesis, Fru-6P => GDP-Man (M01000)
